Organism: Phaseolus vulgaris
Source: PlantRegMap
Method: promoter motif matches that lie in conserved elements or pass the FunTFBS conservation filter

Targets with a functional binding site (FunTFBS) (1):
Phvul.002G172700

Targets with a motif in a conserved element (33):
Phvul.009G064200, Phvul.005G069000, Phvul.009G005300, Phvul.009G261100, Phvul.002G093600, Phvul.007G012400, Phvul.008G167300, Phvul.008G161300, Phvul.002G077900, Phvul.001G186500, Phvul.002G148900, Phvul.005G111000, Phvul.002G178300, Phvul.003G196200, Phvul.003G085200, Phvul.006G139800, Phvul.010G054500, Phvul.011G025400, Phvul.009G222000, Phvul.011G215900, Phvul.002G034800, Phvul.002G172100, Phvul.008G234800, Phvul.002G053400, Phvul.011G082800,
Phvul.009G225300, Phvul.007G144100, Phvul.009G180900, Phvul.009G109900, Phvul.002G070300, Phvul.007G184600, Phvul.006G045200, Phvul.001G262500

Regulon: Phvul.007G186700 targets
